Valine, leucine, and isoleucine metabolism in Paenibacillus oryzae 1DrF 4
Subsystem of EMBL GEMs Paenibacillus oryzae 1DrF 4, a genome-scale metabolic model of Paenibacillus oryzae 1DrF 4. It holds 17 reactions and 17 genes.
The model file names no subsystems; reactions are grouped by the subsystem or pathway that their identifiers have in BiGG, VMH, KEGG or MetaCyc, so a group may be only a fragment of its pathway.

1. 3-hydroxyisobutyryl-CoA hydrolase, EC 3.1.2.4
   H2O + (S)-3-Hydroxyisobutyryl-CoA => CoA + H+ + 3-Hydroxy-2-methylpropanoate  (cytosol)

2. Acetolactate synthase, EC 2.2.1.6
   H+ + 2 Pyruvate => (S)-2-Acetolactate + CO2  (cytosol)
   Genes: WP_068682098.1 and WP_068682100.1

3. Ketol-acid reductoisomerase (2,3-dihydroxy-3-methylbutanoate), EC 1.1.1.86
   (R)-2,3-Dihydroxy-3-methylbutanoate + NADP+ <=> (S)-2-Acetolactate + H+ + NADPH  (cytosol)
   Genes: WP_068682102.1

4. Acyl CoA dehydrogenase  isobutyryl CoA, EC 1.3.99.2
   O2 + 2 Isobutyryl-CoA => 2 H2O + 2 2-Methylprop-2-enoyl-CoA  (cytosol)
   Genes: WP_068686700.1 or WP_068687296.1

5. Dihydroxy-acid dehydratase (2,3-dihydroxy-3-methylbutanoate), EC 4.2.1.9
   (R)-2,3-Dihydroxy-3-methylbutanoate => 3-Methyl-2-oxobutanoate + H2O  (cytosol)
   Genes: WP_068679605.1 or WP_068681461.1 or WP_068682757.1

6. 2-isopropylmalate synthase, EC 2.3.3.13
   3-Methyl-2-oxobutanoate + Acetyl-CoA + H2O => 3-Carboxy-3-hydroxy-4-methylpentanoate + CoA + H+  (cytosol)
   Genes: WP_068678701.1 or WP_068682104.1 or WP_068686730.1

7. 2-isopropylmalate hydratase, EC 4.2.1.33
   2-Isopropylmaleate + H2O <=> 3-Carboxy-3-hydroxy-4-methylpentanoate  (cytosol)
   Genes: WP_068683793.1 or (WP_068683791.1 and WP_068683793.1)

8. Valine transaminase, EC 2.6.1.6
   2-Oxoglutarate + L-Valine <=> 3-Methyl-2-oxobutanoate + L-Glutamate  (cytosol)
   Genes: WP_068680636.1 or WP_068684272.1

9. Isoleucine transaminase, EC 2.6.1.42
   2-Oxoglutarate + L-Isoleucine <=> (S)-3-Methyl-2-oxopentanoate + L-Glutamate  (cytosol)
   Genes: WP_068680636.1 or WP_068684272.1

10. Leucine transaminase, EC 2.6.1.67
   2-Oxoglutarate + L-Leucine <=> 4-Methyl-2-oxopentanoate + L-Glutamate  (cytosol)
   Genes: WP_068680636.1 or WP_068684272.1

11. 3-isopropylmalate dehydrogenase, EC 1.1.1.85
   3-Carboxy-2-hydroxy-4-methylpentanoate + NAD+ => 3-Carboxy-4-methyl-2-oxopentanoate + H+ + NADH  (cytosol)
   Genes: WP_068682179.1

12. 2-Oxo-4-methyl-3-carboxypentanoate decarboxylation, EC 1.1.1.85
   3-Carboxy-4-methyl-2-oxopentanoate + H+ => 4-Methyl-2-oxopentanoate + CO2  (cytosol)
   Genes: none (spontaneous)

13. 3-isopropylmalate dehydratase, EC 4.2.1.33
   3-Carboxy-2-hydroxy-4-methylpentanoate <=> 2-Isopropylmaleate + H2O  (cytosol)
   Genes: WP_068683793.1 or (WP_068683791.1 and WP_068683793.1)

14. L-threonine deaminase, EC 4.3.1.19
   L-Threonine => 2-Oxobutanoate + Ammonium  (cytosol)
   Genes: WP_068687268.1

15. 2-aceto-2-hydroxybutanoate synthase, EC 2.2.1.6
   2-Oxobutanoate + H+ + Pyruvate => (S)-2-Aceto-2-hydroxybutanoate + CO2  (cytosol)
   Genes: WP_068682098.1 and WP_068682100.1

16. Ketol-acid reductoisomerase (2-Acetolactate), EC 1.1.1.86
   (S)-2-Aceto-2-hydroxybutanoate + H+ + NADPH <=> (R)-2,3-Dihydroxy-3-methylpentanoate + NADP+  (cytosol)
   Genes: WP_068682102.1

17. Dihydroxy-acid dehydratase (2,3-dihydroxy-3-methylpentanoate), EC 4.2.1.9
   (R)-2,3-Dihydroxy-3-methylpentanoate => (S)-3-Methyl-2-oxopentanoate + H2O  (cytosol)
   Genes: WP_068679605.1 or WP_068681461.1 or WP_068682757.1

Genes: WP_068682098.1, WP_068682100.1, WP_068686700.1, WP_068687296.1, WP_068679605.1, WP_068681461.1, WP_068682757.1, WP_068680636.1, WP_068684272.1, WP_068682179.1, WP_068683793.1, WP_068683791.1, WP_068678701.1, WP_068682104.1, WP_068686730.1, WP_068682102.1, WP_068687268.1